Organism: Gossypium tomentosum. Proteins placed by automatic annotation (unreviewed entries).

Member: peptidylprolyl isomerase (EC 5.2.1.8). Genes: ES332_D12G090300v1 (A0A5D2I7S9), ES332_A12G093100v1 (A0A5D2MUL4)
  [protein]-peptidylproline (omega=180) = [protein]-peptidylproline (omega=0) [RHEA:16237]
Other members. Genes: ES332_1Z025200v1 (A0A5C7J0U0), ES332_D13G005800v1 (A0A5D2HQV3), ES332_D13G005300v1 (A0A5D2HR12), ES332_D13G013600v1 (A0A5D2HRI1), ES332_D13G037600v1 (A0A5D2HS89), ES332_D13G007300v1 (A0A5D2HSK4), ES332_D13G045400v1 (A0A5D2HSQ6), ES332_D13G050800v1 (A0A5D2HST4), ES332_D13G059300v1 (A0A5D2HT45), ES332_D13G028000v1 (A0A5D2HTG2), ES332_D13G030300v1 (A0A5D2HU59), ES332_D13G103200v1 (A0A5D2HV79), ES332_D13G121200v1 (A0A5D2HVP4), ES332_D13G121900v1 (A0A5D2HVY3), ES332_D13G129600v1 (A0A5D2HWA0), ES332_D13G192900v1 (A0A5D2HYZ2), ES332_D13G203700v1 (A0A5D2HZN5), ES332_D13G200400v1 (A0A5D2I156), ES332_D13G278600v1 (A0A5D2I2N5), ES332_D13G274000v1 (A0A5D2I2R2), ES332_D13G285300v1 (A0A5D2I2U6), ES332_D13G285400v1 (A0A5D2I2X6), ES332_D13G292000v1 (A0A5D2I313), ES332_D12G009800v1 (A0A5D2I367), ES332_D12G005200v1 (A0A5D2I3L7), ES332_D12G038600v1 (A0A5D2I4A9), ES332_D12G030300v1 (A0A5D2I4B3), ES332_D13G285200v1 (A0A5D2I4D6), ES332_D12G017300v1 (A0A5D2I5J5), ES332_D12G075400v1 (A0A5D2I5R8), ES332_D12G038800v1 (A0A5D2I645), ES332_D12G086000v1 (A0A5D2I681), ES332_D12G089700v1 (A0A5D2I6C7), ES332_D12G087000v1 (A0A5D2I6W1), ES332_D12G097500v1 (A0A5D2I7D0), ES332_D12G098900v1 (A0A5D2I7Z4), ES332_D12G091100v1 (A0A5D2I8E8), ES332_D12G134000v1 (A0A5D2I8N0), ES332_D12G136800v1 (A0A5D2I8S6), ES332_D12G158900v1 (A0A5D2I939), ES332_D12G175800v1 (A0A5D2I9X8), ES332_D12G184100v1 (A0A5D2IA68), ES332_D12G164200v1 (A0A5D2IAV4), ES332_D12G190500v1 (A0A5D2ICJ8), ES332_D12G223800v1 (A0A5D2ICK0), ES332_D12G233300v1 (A0A5D2ICX2), ES332_D12G249100v1 (A0A5D2ID07), ES332_D12G248500v1 (A0A5D2IDM0), ES332_D12G271800v1 (A0A5D2IDX6), ES332_D12G272700v1 (A0A5D2IEH1), ES332_D12G266000v1 (A0A5D2IEZ5), ES332_D12G275900v1 (A0A5D2IFG2), ES332_D12G314000v1 (A0A5D2IFM2), ES332_D12G281100v1 (A0A5D2IG96), ES332_D12G300900v1 (A0A5D2IGE7), ES332_D11G011200v1 (A0A5D2IGI5), ES332_D11G010900v1 (A0A5D2IH72), ES332_D11G024600v1 (A0A5D2IH73), ES332_D11G004000v1 (A0A5D2IHG3), ES332_D11G015300v1 (A0A5D2IHG8), ES332_D12G317300v1 (A0A5D2IHK9), ES332_D12G319800v1 (A0A5D2IHS3), ES332_D11G032500v1 (A0A5D2II22), ES332_D11G011400v1 (A0A5D2IID8), ES332_D11G056800v1 (A0A5D2IIM9), ES332_D11G064700v1 (A0A5D2IJM8), ES332_D11G087600v1 (A0A5D2IJR1), ES332_A11G110000v1 (A0A5D2IKR1), ES332_D11G106200v1 (A0A5D2IKU3), ES332_D11G100600v1 (A0A5D2IL88), ES332_D11G100900v1 (A0A5D2ILC8), ES332_D11G132500v1 (A0A5D2ILM4), ES332_D11G135800v1 (A0A5D2ILU9), ES332_D11G149000v1 (A0A5D2IME9), ES332_D11G141600v1 (A0A5D2IMY3), ES332_D11G160300v1 (A0A5D2IMY9), ES332_D11G156300v1 (A0A5D2IPC0), ES332_D11G192600v1 (A0A5D2IPC3), ES332_D11G182900v1 (A0A5D2IPM9), ES332_D11G160200v1 (A0A5D2IPR5), ES332_D11G209400v1 (A0A5D2IPZ3), ES332_D11G230800v1 (A0A5D2IQY4), ES332_D11G230000v1 (A0A5D2IS31), ES332_D11G231200v1 (A0A5D2IS46), ES332_D11G276100v1 (A0A5D2ISI6), ES332_D11G279500v1 (A0A5D2ISM6), ES332_D11G228000v1 (A0A5D2IST7), ES332_D11G267500v1 (A0A5D2ISZ9), ES332_D11G262800v1 (A0A5D2IU69), ES332_D11G381300v1 (A0A5D2IWH9), ES332_D11G395000v1 (A0A5D2IXU9), ES332_D11G395500v1 (A0A5D2IYR0), ES332_D10G020000v1 (A0A5D2IYR3), ES332_D10G021000v1 (A0A5D2IYS2), ES332_D10G039500v1 (A0A5D2IZN8), ES332_D10G030000v1 (A0A5D2IZX6), ES332_D10G057800v1 (A0A5D2J0B9), ES332_D10G053500v1 (A0A5D2J1F3), ES332_D10G057700v1 (A0A5D2J202), ES332_D10G108500v1 (A0A5D2J2E0), ES332_D10G085200v1 (A0A5D2J348), ES332_D10G124400v1 (A0A5D2J3X3), ES332_D10G124900v1 (A0A5D2J431), ES332_D10G128700v1 (A0A5D2J4Y9), ES332_D10G139300v1 (A0A5D2J5C2), ES332_D10G229400v1 (A0A5D2J7A5), ES332_D10G230300v1 (A0A5D2J7B5), ES332_D10G235300v1 (A0A5D2J852), ES332_D10G260200v1 (A0A5D2J8R9), ES332_D10G234900v1 (A0A5D2J931), ES332_D10G258000v1 (A0A5D2J988), ES332_D10G260400v1 (A0A5D2J9C8), ES332_D10G259600v1 (A0A5D2JA49), ES332_D10G257900v1 (A0A5D2JAA3), ES332_D10G259100v1 (A0A5D2JAB9), ES332_D10G301400v1 (A0A5D2JAR8), ES332_D10G278700v1 (A0A5D2JB11), ES332_D09G009300v1 (A0A5D2JB57), ES332_D10G298800v1 (A0A5D2JBI6), ES332_D10G317300v1 (A0A5D2JC74), ES332_D09G013600v1 (A0A5D2JCZ0), ES332_D10G317900v1 (A0A5D2JD77), ES332_D09G052000v1 (A0A5D2JDP3), ES332_D09G095400v1 (A0A5D2JEM6), ES332_D09G093600v1 (A0A5D2JEQ7), ES332_D09G132500v1 (A0A5D2JGA4), ES332_D09G110900v1 (A0A5D2JGL0), ES332_D09G113300v1 (A0A5D2JGS1), ES332_D09G122700v1 (A0A5D2JH38), ES332_D09G122600v1 (A0A5D2JH53), ES332_D09G140600v1 (A0A5D2JH80), ES332_D09G126700v1 (A0A5D2JH94), ES332_D09G126500v1 (A0A5D2JHI9), ES332_D09G150600v1 (A0A5D2JI34), ES332_D09G183500v1 (A0A5D2JI95), ES332_D09G182200v1 (A0A5D2JIB1), ES332_D09G156700v1 (A0A5D2JIC8), ES332_D09G156900v1 (A0A5D2JID8), ES332_D09G183400v1 (A0A5D2JIY6), ES332_D09G204200v1 (A0A5D2JJ91), ES332_D09G213800v1 (A0A5D2JKR7), ES332_D09G215100v1 (A0A5D2JKS4), ES332_D09G216700v1 (A0A5D2JKW5), ES332_D09G241000v1 (A0A5D2JKZ0), ES332_D09G221600v1 (A0A5D2JL33), ES332_D09G223400v1 (A0A5D2JLB1), ES332_D09G265900v1 (A0A5D2JM63), ES332_D09G251300v1 (A0A5D2JMF6), ES332_D09G259500v1 (A0A5D2JMP8), ES332_D08G027500v1 (A0A5D2JPW3), ES332_D08G057600v1 (A0A5D2JQ73), ES332_D08G039600v1 (A0A5D2JQF1), ES332_D08G045100v1 (A0A5D2JQI2), ES332_D08G089800v1 (A0A5D2JRK4), ES332_D08G097600v1 (A0A5D2JS15), ES332_D08G079400v1 (A0A5D2JS95), ES332_D08G120000v1 (A0A5D2JSU3), ES332_D08G135200v1 (A0A5D2JTQ3), ES332_D08G149900v1 (A0A5D2JUC2), ES332_D08G171600v1 (A0A5D2JV22), ES332_D08G178900v1 (A0A5D2JWD4), ES332_D08G231900v1 (A0A5D2JXK5), ES332_D08G231200v1 (A0A5D2JY49), ES332_D08G242600v1 (A0A5D2JY88), ES332_D08G251900v1 (A0A5D2JYE0), ES332_D08G253600v1 (A0A5D2JYP6), ES332_D08G222400v1 (A0A5D2JYT6), ES332_D08G262700v1 (A0A5D2JZ23), ES332_D08G271200v1 (A0A5D2JZ63), ES332_D08G251500v1 (A0A5D2JZY1), ES332_D08G314300v1 (A0A5D2K0S3), ES332_D08G288900v1 (A0A5D2K1M2), ES332_D07G004000v1 (A0A5D2K2R9), ES332_D07G028100v1 (A0A5D2K2Y6), ES332_D07G039900v1 (A0A5D2K2Z8), ES332_D07G055500v1 (A0A5D2K3C9), ES332_D08G305100v1 (A0A5D2K3P1), ES332_D07G053000v1 (A0A5D2K3V0), ES332_D07G064600v1 (A0A5D2K4R5), ES332_D07G027500v1 (A0A5D2K541), ES332_D07G109700v1 (A0A5D2K542), ES332_D07G113400v1 (A0A5D2K586), ES332_D07G131300v1 (A0A5D2K664), ES332_D07G101100v1 (A0A5D2K6F1), ES332_D07G111600v1 (A0A5D2K6T3), ES332_D07G135200v1 (A0A5D2K7A7), ES332_D07G123700v1 (A0A5D2K7D6), ES332_D07G168100v1 (A0A5D2K7J3), ES332_D07G159100v1 (A0A5D2K886), ES332_D07G177100v1 (A0A5D2K8J2), ES332_D07G167900v1 (A0A5D2K907), ES332_D07G184400v1 (A0A5D2K9A8), ES332_D07G191800v1 (A0A5D2K9Z9), ES332_D07G230600v1 (A0A5D2KAF4), ES332_D07G222500v1 (A0A5D2KAQ7), ES332_D07G240000v1 (A0A5D2KAU1), ES332_D07G244300v1 (A0A5D2KB38), ES332_D07G191600v1 (A0A5D2KBJ1), ES332_D07G258600v1 (A0A5D2KBT7), ES332_D07G264500v1 (A0A5D2KBZ6), ES332_D06G003000v1 (A0A5D2KCY8), ES332_D06G037000v1 (A0A5D2KDN0), ES332_D06G014600v1 (A0A5D2KE11), ES332_D06G029800v1 (A0A5D2KE59), ES332_D06G092900v1 (A0A5D2KFX7), ES332_D06G123000v1 (A0A5D2KGX7), ES332_D06G130500v1 (A0A5D2KH88), ES332_D06G104700v1 (A0A5D2KH97), ES332_D06G140300v1 (A0A5D2KJ48), ES332_D06G189100v1 (A0A5D2KK07), ES332_D06G176100v1 (A0A5D2KKD2), ES332_D06G213900v1 (A0A5D2KKZ0), ES332_D06G234300v1 (A0A5D2KLY0), ES332_D06G217800v1 (A0A5D2KM07), ES332_D06G238100v1 (A0A5D2KMS3), ES332_D05G005000v1 (A0A5D2KNF8), ES332_D06G271600v1 (A0A5D2KP17), ES332_D06G265300v1 (A0A5D2KP75), ES332_D05G028800v1 (A0A5D2KPS7), ES332_D05G066600v1 (A0A5D2KR85), ES332_D05G041400v1 (A0A5D2KRB2), ES332_D05G058800v1 (A0A5D2KRV7), ES332_D05G086200v1 (A0A5D2KS04), ES332_D05G078200v1 (A0A5D2KSW7), ES332_D05G104500v1 (A0A5D2KT06), ES332_D05G095500v1 (A0A5D2KT55), ES332_D05G155700v1 (A0A5D2KVB8), ES332_D05G156700v1 (A0A5D2KVC7), ES332_D05G156600v1 (A0A5D2KVF8), ES332_D05G158600v1 (A0A5D2KVQ6), ES332_D05G155800v1 (A0A5D2KW59), ES332_D05G185000v1 (A0A5D2KWD8), ES332_D05G179400v1 (A0A5D2KX20), ES332_D05G217200v1 (A0A5D2KXT9), ES332_D05G197700v1 (A0A5D2KY31), ES332_D05G240200v1 (A0A5D2KZ09), ES332_D05G245200v1 (A0A5D2L004), ES332_D05G299600v1 (A0A5D2L135), ES332_D05G350800v1 (A0A5D2L348), ES332_D05G373600v1 (A0A5D2L4B7), ES332_D05G292300v1 (A0A5D2L4G4), ES332_D05G294100v1 (A0A5D2L4I4), ES332_D05G313700v1 (A0A5D2L582), ES332_D05G416300v1 (A0A5D2L696), ES332_D05G451100v1 (A0A5D2L7N4), ES332_D04G018100v1 (A0A5D2L7W3), ES332_D04G020400v1 (A0A5D2L802), ES332_D04G016500v1 (A0A5D2L832), ES332_D04G032800v1 (A0A5D2L8I4), ES332_D04G017800v1 (A0A5D2L8I7), ES332_D04G033500v1 (A0A5D2L8J5), ES332_D04G033400v1 (A0A5D2L8R2), ES332_D04G017900v1 (A0A5D2L8V7), ES332_D04G037500v1 (A0A5D2L8W0), ES332_D04G032900v1 (A0A5D2L945), ES332_D04G033200v1 (A0A5D2L948), ES332_D04G033100v1 (A0A5D2L988), ES332_D04G038900v1 (A0A5D2L999), ES332_D04G033300v1 (A0A5D2L9D6), ES332_D04G085900v1 (A0A5D2LBF9), ES332_D04G033000v1 (A0A5D2LBV6), ES332_D04G119200v1 (A0A5D2LCR4), ES332_D04G119400v1 (A0A5D2LCR5), ES332_D04G119300v1 (A0A5D2LCR6), ES332_D04G134100v1 (A0A5D2LDG1), ES332_D04G141700v1 (A0A5D2LDR9), ES332_D04G150600v1 (A0A5D2LE19), ES332_D04G181300v1 (A0A5D2LF65), ES332_D04G177700v1 (A0A5D2LFA7), ES332_D04G190700v1 (A0A5D2LFJ6), ES332_D04G190600v1 (A0A5D2LGF0), ES332_D04G191300v1 (A0A5D2LGF8), ES332_D04G212100v1 (A0A5D2LHE1), ES332_D03G014000v1 (A0A5D2LHW8), ES332_D03G031700v1 (A0A5D2LHY0), ES332_D03G017900v1 (A0A5D2LI29), ES332_D03G032000v1 (A0A5D2LIF6), ES332_D03G042000v1 (A0A5D2LIF8), ES332_A02G207700v1 (A0A5D2LJC0), ES332_D03G039800v1 (A0A5D2LKL9), ES332_D03G018400v1 (A0A5D2LLA9), ES332_D03G019500v1 (A0A5D2LLD5), ES332_D03G030200v1 (A0A5D2LLR5), ES332_D03G151400v1 (A0A5D2LMZ2), ES332_D03G175200v1 (A0A5D2LNN5), ES332_D03G177500v1 (A0A5D2LNQ9), ES332_D03G173400v1 (A0A5D2LP94), ES332_D03G175100v1 (A0A5D2LPA6), ES332_D03G184700v1 (A0A5D2LPD8), ES332_D02G002700v1 (A0A5D2LQC7), ES332_D03G157200v1 (A0A5D2LQD0), ES332_D02G008500v1 (A0A5D2LQM3), ES332_D03G164300v1 (A0A5D2LQN2), ES332_D02G021900v1 (A0A5D2LR69), ES332_D03G182700v1 (A0A5D2LRF9), ES332_D03G174800v1 (A0A5D2LS19), ES332_D02G005300v1 (A0A5D2LSE6), ES332_D02G039500v1 (A0A5D2LSY6), ES332_D02G051500v1 (A0A5D2LTD6), ES332_D02G063800v1 (A0A5D2LU02), ES332_D02G071200v1 (A0A5D2LU35), ES332_D02G092200v1 (A0A5D2LUZ2), ES332_D02G099400v1 (A0A5D2LV80), ES332_D02G102600v1 (A0A5D2LVD6), ES332_D02G109900v1 (A0A5D2LVN7), ES332_D02G128700v1 (A0A5D2LWF3), ES332_D02G173100v1 (A0A5D2LYF4), ES332_D02G191900v1 (A0A5D2LZ65), ES332_D02G200300v1 (A0A5D2LZJ4), ES332_D02G206700v1 (A0A5D2LZX4), ES332_D02G208400v1 (A0A5D2LZY9), ES332_D02G221900v1 (A0A5D2M0K9), ES332_D02G223800v1 (A0A5D2M0M1), ES332_D02G226900v1 (A0A5D2M0M7), ES332_D02G233200v1 (A0A5D2M0W1), ES332_D02G236100v1 (A0A5D2M130), ES332_D02G246600v1 (A0A5D2M1I3), ES332_D02G249400v1 (A0A5D2M1J2), ES332_D02G257500v1 (A0A5D2M1X0), ES332_D02G262600v1 (A0A5D2M258), ES332_D02G290000v1 (A0A5D2M340), ES332_D02G285500v1 (A0A5D2M359), ES332_D01G002800v1 (A0A5D2M3G1), ES332_D01G002700v1 (A0A5D2M3I2), ES332_D01G019600v1 (A0A5D2M3Z8), ES332_D01G022900v1 (A0A5D2M468), ES332_D01G028600v1 (A0A5D2M538), ES332_D01G069900v1 (A0A5D2M696), ES332_D01G100800v1 (A0A5D2M792), ES332_D01G103900v1 (A0A5D2M7I2), ES332_D01G108900v1 (A0A5D2M7K4), ES332_D01G111000v1 (A0A5D2M7P6), ES332_D01G115400v1 (A0A5D2M7W1), ES332_D01G118800v1 (A0A5D2M7Z4), ES332_D01G137800v1 (A0A5D2M8K9), ES332_D01G134800v1 (A0A5D2M8L1), ES332_D01G163400v1 (A0A5D2M9R6), ES332_D01G179200v1 (A0A5D2MA75), ES332_D01G179700v1 (A0A5D2MAM5), ES332_D01G189800v1 (A0A5D2MAX4), ES332_D01G194900v1 (A0A5D2MB66), ES332_D01G197900v1 (A0A5D2MBC6), ES332_D01G209100v1 (A0A5D2MBE2), ES332_D01G216300v1 (A0A5D2MBR4), ES332_D01G224900v1 (A0A5D2MCA5), ES332_D01G232400v1 (A0A5D2MCG1), ES332_D01G238000v1 (A0A5D2MCG2), ES332_D01G246700v1 (A0A5D2MD42), ES332_D01G267900v1 (A0A5D2MDG7), ES332_D01G270500v1 (A0A5D2MDJ8), ES332_D01G278200v1 (A0A5D2MDV3), ES332_A13G005500v1 (A0A5D2MEE2), ES332_A13G006100v1 (A0A5D2MEF2), ES332_A13G007800v1 (A0A5D2MER4), ES332_A13G014100v1 (A0A5D2MEZ1), ES332_A13G028200v1 (A0A5D2MFD0), ES332_A13G030600v1 (A0A5D2MFE0), ES332_A13G038600v1 (A0A5D2MFY7), ES332_A13G051300v1 (A0A5D2MG52), ES332_A13G046400v1 (A0A5D2MGQ7), ES332_A13G082200v1 (A0A5D2MHP8), ES332_A13G113500v1 (A0A5D2MIV1), ES332_A13G125700v1 (A0A5D2MJB5), ES332_A13G112300v1 (A0A5D2MJJ7), ES332_A13G119800v1 (A0A5D2MK56), ES332_A13G195600v1 (A0A5D2MM74), ES332_A13G183800v1 (A0A5D2MMU8), ES332_A13G191500v1 (A0A5D2MPI4), ES332_A13G264000v1 (A0A5D2MPX3), ES332_A13G268800v1 (A0A5D2MQ75), ES332_A13G271300v1 (A0A5D2MQ81), ES332_A13G278100v1 (A0A5D2MQI9), ES332_A13G278000v1 (A0A5D2MQJ8), ES332_A12G005000v1 (A0A5D2MQV9), ES332_A12G009600v1 (A0A5D2MR23), ES332_A12G016800v1 (A0A5D2MRD5), ES332_A12G038500v1 (A0A5D2MRZ2), ES332_A12G029200v1 (A0A5D2MSV5), ES332_A13G277900v1 (A0A5D2MTF9), ES332_A12G085600v1 (A0A5D2MU41), ES332_A12G092200v1 (A0A5D2MUP0), ES332_A12G073100v1 (A0A5D2MUV5), ES332_A12G084100v1 (A0A5D2MUV6), ES332_A12G102700v1 (A0A5D2MV01), ES332_A12G038600v1 (A0A5D2MV49), ES332_A12G131100v1 (A0A5D2MW58), ES332_A12G128500v1 (A0A5D2MWM9), ES332_A12G152400v1 (A0A5D2MWV4), ES332_A12G156800v1 (A0A5D2MXD6), ES332_A12G168400v1 (A0A5D2MXL7), ES332_A12G176600v1 (A0A5D2MXV0), ES332_A12G182700v1 (A0A5D2MY52), ES332_A12G222900v1 (A0A5D2MZT9), ES332_A12G215200v1 (A0A5D2MZU5), ES332_A12G224600v1 (A0A5D2MZV0), ES332_A12G237400v1 (A0A5D2N146), ES332_A12G263900v1 (A0A5D2N1I8), ES332_A12G238100v1 (A0A5D2N1Y3), ES332_A12G272000v1 (A0A5D2N1Z0), ES332_A12G263000v1 (A0A5D2N288)
  More genes: ES332_A12G255900v1 (A0A5D2N2N3), ES332_A12G291200v1 (A0A5D2N2N6), ES332_A12G266800v1 (A0A5D2N2X5), ES332_A12G307600v1 (A0A5D2N392), ES332_A12G304500v1 (A0A5D2N3B2), ES332_A11G013600v1 (A0A5D2N432), ES332_A12G309800v1 (A0A5D2N4K2), ES332_A11G027000v1 (A0A5D2N4N4), ES332_A11G034600v1 (A0A5D2N4W6), ES332_A11G013300v1 (A0A5D2N5F3), ES332_A11G013200v1 (A0A5D2N5U3), ES332_A11G066000v1 (A0A5D2N656), ES332_A11G057800v1 (A0A5D2N6L9), ES332_A11G005100v1 (A0A5D2N7C8), ES332_A11G013800v1 (A0A5D2N7M6), ES332_A11G101100v1 (A0A5D2N7P1), ES332_A11G101300v1 (A0A5D2N7Q3), ES332_A11G017800v1 (A0A5D2N7U4), ES332_A11G106200v1 (A0A5D2N7X6), ES332_A11G088900v1 (A0A5D2N8I0), ES332_A11G133100v1 (A0A5D2N8U7), ES332_A11G149700v1 (A0A5D2N9J8), ES332_A11G160700v1 (A0A5D2NA31), ES332_A11G160800v1 (A0A5D2NA38), ES332_A11G142300v1 (A0A5D2NA71), ES332_A11G136900v1 (A0A5D2NAP8), ES332_A11G183300v1 (A0A5D2NAX2), ES332_A11G192000v1 (A0A5D2NBA5), ES332_A11G156900v1 (A0A5D2NCC7), ES332_A11G245500v1 (A0A5D2NDE2), ES332_A11G256100v1 (A0A5D2NDV1), ES332_A11G247100v1 (A0A5D2NE60), ES332_A11G263800v1 (A0A5D2NE92), ES332_A11G266500v1 (A0A5D2NEB0), ES332_A11G244000v1 (A0A5D2NEN5), ES332_A11G244500v1 (A0A5D2NG11), ES332_A11G252600v1 (A0A5D2NGD0), ES332_A11G207200v1 (A0A5D2NGZ7), ES332_A11G365700v1 (A0A5D2NI32), ES332_A11G376600v1 (A0A5D2NJM4), ES332_A11G377100v1 (A0A5D2NJS7), ES332_A11G388000v1 (A0A5D2NK08), ES332_A10G019400v1 (A0A5D2NL26), ES332_A10G030400v1 (A0A5D2NLG5), ES332_A10G057500v1 (A0A5D2NLI5), ES332_A10G039800v1 (A0A5D2NLY2), ES332_A10G057600v1 (A0A5D2NM85), ES332_A10G111300v1 (A0A5D2NNM1), ES332_A10G057700v1 (A0A5D2NNR9), ES332_A10G097900v1 (A0A5D2NP56), ES332_A10G089100v1 (A0A5D2NQ00), ES332_A10G020300v1 (A0A5D2NQG0), ES332_A10G097500v1 (A0A5D2NR41), ES332_A10G178700v1 (A0A5D2NRA5), ES332_A10G053200v1 (A0A5D2NRR4), ES332_A10G217400v1 (A0A5D2NSY7), ES332_A10G223300v1 (A0A5D2NTC4), ES332_A10G245400v1 (A0A5D2NUB7), ES332_A10G246000v1 (A0A5D2NUC7), ES332_A10G218600v1 (A0A5D2NUQ0), ES332_A10G187700v1 (A0A5D2NUT3), ES332_A10G260700v1 (A0A5D2NV99), ES332_A10G246100v1 (A0A5D2NVF9), ES332_A10G269600v1 (A0A5D2NVM2), ES332_A10G245000v1 (A0A5D2NVU2), ES332_A10G243400v1 (A0A5D2NX47), ES332_A10G267200v1 (A0A5D2NY52), ES332_A09G049800v1 (A0A5D2NYJ4), ES332_A09G013300v1 (A0A5D2NYV6), ES332_A10G291300v1 (A0A5D2NZ01), ES332_A09G009100v1 (A0A5D2NZS5), ES332_A09G092300v1 (A0A5D2P067), ES332_A09G108500v1 (A0A5D2P0X0), ES332_A10G290800v1 (A0A5D2P0Z5), ES332_A09G121000v1 (A0A5D2P1J7), ES332_A09G094400v1 (A0A5D2P1U1), ES332_A09G097200v1 (A0A5D2P1Y1), ES332_A09G121100v1 (A0A5D2P234), ES332_A09G142900v1 (A0A5D2P2D2), ES332_A09G153500v1 (A0A5D2P351), ES332_A09G128300v1 (A0A5D2P359), ES332_A09G134400v1 (A0A5D2P3Q7), ES332_A09G183500v1 (A0A5D2P405), ES332_A09G159200v1 (A0A5D2P4C9), ES332_A09G184600v1 (A0A5D2P4M9), ES332_A09G214400v1 (A0A5D2P596), ES332_A09G159300v1 (A0A5D2P5Q1), ES332_A09G213100v1 (A0A5D2P5X7), ES332_A09G111100v1 (A0A5D2P600), ES332_A09G128100v1 (A0A5D2P6H7), ES332_A09G249300v1 (A0A5D2P6P1), ES332_A09G240500v1 (A0A5D2P6R2), ES332_A09G222700v1 (A0A5D2P6Y1), ES332_A09G220800v1 (A0A5D2P771), ES332_A09G258600v1 (A0A5D2P8F6), ES332_A09G184700v1 (A0A5D2P8M8), ES332_A09G265100v1 (A0A5D2P8Q8), ES332_A08G038200v1 (A0A5D2P9T4), ES332_A09G215800v1 (A0A5D2P9W7), ES332_A08G025800v1 (A0A5D2PA04), ES332_A08G094400v1 (A0A5D2PCG6), ES332_A08G077200v1 (A0A5D2PCZ2), ES332_A08G087100v1 (A0A5D2PDC4), ES332_A08G055600v1 (A0A5D2PDG0), ES332_A08G136600v1 (A0A5D2PE86), ES332_A08G042900v1 (A0A5D2PEK6), ES332_A08G129200v1 (A0A5D2PF64), ES332_A08G156300v1 (A0A5D2PFN1), ES332_A08G163000v1 (A0A5D2PFZ4), ES332_A08G114100v1 (A0A5D2PHR0), ES332_A08G215900v1 (A0A5D2PHU1), ES332_A08G216600v1 (A0A5D2PHV0), ES332_A08G207900v1 (A0A5D2PHY0), ES332_A08G227500v1 (A0A5D2PJ08), ES332_A08G247900v1 (A0A5D2PJC2), ES332_A08G241400v1 (A0A5D2PJM1), ES332_A08G256000v1 (A0A5D2PKG6), ES332_A08G289900v1 (A0A5D2PKS9), ES332_A08G274000v1 (A0A5D2PL88), ES332_A08G299100v1 (A0A5D2PLI4), ES332_A08G237400v1 (A0A5D2PLK4), ES332_A08G239100v1 (A0A5D2PM52), ES332_A07G053400v1 (A0A5D2PNE2), ES332_A07G064000v1 (A0A5D2PQ91), ES332_A07G100600v1 (A0A5D2PQX4), ES332_A07G014500v1 (A0A5D2PQX6), ES332_A07G038600v1 (A0A5D2PR33), ES332_A07G026300v1 (A0A5D2PRC8), ES332_A07G108800v1 (A0A5D2PS17), ES332_A07G050800v1 (A0A5D2PS93), ES332_A07G135500v1 (A0A5D2PSA1), ES332_A07G123900v1 (A0A5D2PSK4), ES332_A07G165300v1 (A0A5D2PT50), ES332_A07G157900v1 (A0A5D2PTH9), ES332_A07G165200v1 (A0A5D2PTM5), ES332_A07G112700v1 (A0A5D2PTX9), ES332_A07G185600v1 (A0A5D2PU15), ES332_A07G180100v1 (A0A5D2PUG6), ES332_A07G185800v1 (A0A5D2PUH4), ES332_A07G131900v1 (A0A5D2PVM0), ES332_A07G213900v1 (A0A5D2PVT5), ES332_A07G222200v1 (A0A5D2PVV2), ES332_A07G234900v1 (A0A5D2PW00), ES332_A07G248500v1 (A0A5D2PWI5), ES332_A07G173400v1 (A0A5D2PX40), ES332_A07G253800v1 (A0A5D2PXS5), ES332_A06G002500v1 (A0A5D2PXU9), ES332_A06G027700v1 (A0A5D2PYG5), ES332_A07G231100v1 (A0A5D2PYL0), ES332_A06G013600v1 (A0A5D2PZ83), ES332_A06G034800v1 (A0A5D2PZZ3), ES332_A06G088100v1 (A0A5D2Q207), ES332_A06G122000v1 (A0A5D2Q2Q0), ES332_A06G114400v1 (A0A5D2Q329), ES332_A06G121500v1 (A0A5D2Q388), ES332_A06G097700v1 (A0A5D2Q447), ES332_A06G158100v1 (A0A5D2Q4N3), ES332_A06G196500v1 (A0A5D2Q662), ES332_A06G218500v1 (A0A5D2Q6W7), ES332_A06G214200v1 (A0A5D2Q755), ES332_A06G210200v1 (A0A5D2Q7E1), ES332_A06G248400v1 (A0A5D2Q7Y8), ES332_A06G192000v1 (A0A5D2Q8M1), ES332_A06G242100v1 (A0A5D2Q8Y6), ES332_A05G057400v1 (A0A5D2QAN3), ES332_A05G039900v1 (A0A5D2QAS2), ES332_A05G005200v1 (A0A5D2QAW9), ES332_A05G065100v1 (A0A5D2QBE5), ES332_A05G027600v1 (A0A5D2QBY3), ES332_A05G084200v1 (A0A5D2QD28), ES332_A05G094500v1 (A0A5D2QD56), ES332_A05G103600v1 (A0A5D2QDB5), ES332_A05G076400v1 (A0A5D2QE30), ES332_A05G152900v1 (A0A5D2QEZ1), ES332_A05G154100v1 (A0A5D2QF00), ES332_A05G152800v1 (A0A5D2QFI8), ES332_A05G155900v1 (A0A5D2QFW3), ES332_A05G176200v1 (A0A5D2QGZ1), ES332_A05G181600v1 (A0A5D2QH73), ES332_A05G194500v1 (A0A5D2QHF8), ES332_A05G213900v1 (A0A5D2QHV1), ES332_A05G154000v1 (A0A5D2QID7), ES332_A05G241000v1 (A0A5D2QJN6), ES332_A05G290200v1 (A0A5D2QKG3), ES332_A05G236300v1 (A0A5D2QLR6), ES332_A05G296500v1 (A0A5D2QLY3), ES332_A05G310300v1 (A0A5D2QM96), ES332_A05G349200v1 (A0A5D2QMR2), ES332_A05G356200v1 (A0A5D2QN39), ES332_A05G288700v1 (A0A5D2QP66), ES332_A05G302300v1 (A0A5D2QPP1), ES332_A05G376000v1 (A0A5D2QPZ5), ES332_A05G436400v1 (A0A5D2QRD8), ES332_A05G435800v1 (A0A5D2QRF3), ES332_A05G433100v1 (A0A5D2QRX9), ES332_A05G431500v1 (A0A5D2QSG8), ES332_A05G436000v1 (A0A5D2QSM5), ES332_A05G453100v1 (A0A5D2QSR2), ES332_A05G436500v1 (A0A5D2QSS5), ES332_A05G449400v1 (A0A5D2QTA3), ES332_A05G451600v1 (A0A5D2QTD2), ES332_A04G004800v1 (A0A5D2QTI7), ES332_A04G039400v1 (A0A5D2QU90), ES332_A05G436200v1 (A0A5D2QUR5), ES332_A05G435700v1 (A0A5D2QV53), ES332_A05G436100v1 (A0A5D2QVF9), ES332_A05G451700v1 (A0A5D2QVG7), ES332_A04G086000v1 (A0A5D2QVT8), ES332_A04G085800v1 (A0A5D2QWF3), ES332_A04G152600v1 (A0A5D2QZS3), ES332_A04G099700v1 (A0A5D2QZS9), ES332_A04G086100v1 (A0A5D2QZW4), ES332_A04G171900v1 (A0A5D2QZZ1), ES332_A04G152500v1 (A0A5D2R014), ES332_A04G113600v1 (A0A5D2R0N4), ES332_A04G104800v1 (A0A5D2R0N9), ES332_A04G153300v1 (A0A5D2R204), ES332_A03G030300v1 (A0A5D2R233), ES332_A04G142800v1 (A0A5D2R249), ES332_A03G039700v1 (A0A5D2R2J8), ES332_A04G152700v1 (A0A5D2R2K2), ES332_A03G037200v1 (A0A5D2R2N5), ES332_A03G063000v1 (A0A5D2R2Z5), ES332_A03G039300v1 (A0A5D2R364), ES332_A03G040800v1 (A0A5D2R3R5), ES332_A03G039400v1 (A0A5D2R509), ES332_A03G032200v1 (A0A5D2R5H3), ES332_A03G049900v1 (A0A5D2R5S1), ES332_A03G056600v1 (A0A5D2R605), ES332_A03G137000v1 (A0A5D2R6R5), ES332_A03G162000v1 (A0A5D2R760), ES332_A03G168500v1 (A0A5D2R7F7), ES332_A03G150100v1 (A0A5D2R8A7), ES332_A03G154600v1 (A0A5D2R8H1), ES332_A03G171900v1 (A0A5D2R956), ES332_A03G208400v1 (A0A5D2R9E9), ES332_A03G194600v1 (A0A5D2R9Z9), ES332_A03G183800v1 (A0A5D2RA08), ES332_A03G197700v1 (A0A5D2RAJ6), ES332_A03G251700v1 (A0A5D2RAQ0), ES332_A03G247300v1 (A0A5D2RAS6), ES332_A02G002300v1 (A0A5D2RB20), ES332_A03G210700v1 (A0A5D2RB49), ES332_A03G185400v1 (A0A5D2RB72), ES332_A03G188000v1 (A0A5D2RBA8), ES332_A02G004700v1 (A0A5D2RBG8), ES332_A03G224100v1 (A0A5D2RCM2), ES332_A02G017900v1 (A0A5D2RCU9), ES332_A02G007300v1 (A0A5D2RD15), ES332_A03G218800v1 (A0A5D2RD54), ES332_A02G037600v1 (A0A5D2RDR5), ES332_A02G059300v1 (A0A5D2REN1), ES332_A02G089900v1 (A0A5D2REU0), ES332_A02G051800v1 (A0A5D2RF61), ES332_A02G031700v1 (A0A5D2RFC4), ES332_A02G080000v1 (A0A5D2RFE0), ES332_A02G087100v1 (A0A5D2RFM8), ES332_A02G177100v1 (A0A5D2RII5), ES332_A02G184600v1 (A0A5D2RIQ9), ES332_A02G186300v1 (A0A5D2RIU5), ES332_A02G186400v1 (A0A5D2RJ03), ES332_A02G110200v1 (A0A5D2RJI8), ES332_A02G195800v1 (A0A5D2RK71), ES332_A02G201100v1 (A0A5D2RKE6), ES332_A02G175200v1 (A0A5D2RLB3), ES332_A02G184800v1 (A0A5D2RLP9), ES332_A01G020900v1 (A0A5D2RLU3), ES332_A02G197100v1 (A0A5D2RM62), ES332_A02G196600v1 (A0A5D2RM69), ES332_A01G035600v1 (A0A5D2RM78), ES332_A01G003100v1 (A0A5D2RMY4), ES332_A01G003000v1 (A0A5D2RNV5), ES332_A01G117900v1 (A0A5D2RPH9), ES332_A01G024300v1 (A0A5D2RPN3), ES332_A01G122100v1 (A0A5D2RPP1), ES332_A01G124000v1 (A0A5D2RPS0), ES332_A01G035700v1 (A0A5D2RPY1), ES332_A01G108200v1 (A0A5D2RPY3), ES332_A01G136400v1 (A0A5D2RQ88), ES332_A01G139000v1 (A0A5D2RRB1), ES332_A01G111100v1 (A0A5D2RRT0), ES332_A01G180600v1 (A0A5D2RRW6), ES332_A01G116000v1 (A0A5D2RS04), ES332_A01G117800v1 (A0A5D2RS33), ES332_A01G180300v1 (A0A5D2RS43), ES332_A01G191600v1 (A0A5D2RSP0), ES332_A01G200800v1 (A0A5D2RT14), ES332_A01G183300v1 (A0A5D2RT23), ES332_A01G189400v1 (A0A5D2RTD5), ES332_A01G225900v1 (A0A5D2RU67), ES332_A01G215500v1 (A0A5D2RUJ4), ES332_A01G161600v1 (A0A5D2RUZ2), ES332_A01G258900v1 (A0A5D2RVJ2), ES332_A01G261600v1 (A0A5D2RVK9), ES332_A01G207100v1 (A0A5D2RW37), ES332_A01G269200v1 (A0A5D2RWH0), ES332_A01G237600v1 (A0A5D2RWP3), ES332_A01G229300v1 (A0A5D2RWZ9)

Pathway: protein ubiquitination (protein modification) in Gossypium tomentosum.
